Organism: Dehalogenimonas alkenigignens. Proteins placed by automatic annotation (unreviewed entries).

Other members. Genes: DEALK_01610 (A0A0W0GL26)

Pathway: menaquinone biosynthesis (quinol/quinone metabolism) in Dehalogenimonas alkenigignens.
